Organism: Flagellimonas eckloniae. Proteins placed by automatic annotation (unreviewed entries).

Sub-pathway: CoA from (R)-pantothenate
Step 1 of 5: pantothenate kinase (EC 2.7.1.33). Genes: coaX (AAY42_14995, A0A0Q1DQ08)
  (R)-pantothenate + ATP = (R)-4'-phosphopantothenate + ADP + H(+) [RHEA:16373]
Step 3 of 5: phosphopantothenoylcysteine decarboxylase (EC 4.1.1.36); phosphopantothenate--cysteine ligase (CTP) (EC 6.3.2.5). Genes: coaBC (AAY42_02435, A0A0Q1BWE5)
  N-[(R)-4-phosphopantothenoyl]-L-cysteine + H(+) = (R)-4'-phosphopantetheine + CO2 [RHEA:16793]
  (R)-4'-phosphopantothenate + L-cysteine + CTP = N-[(R)-4-phosphopantothenoyl]-L-cysteine + CMP + diphosphate + H(+) [RHEA:19397]
Step 4 of 5: pantetheine-phosphate adenylyltransferase (EC 2.7.7.3). Genes: coaD (AAY42_07150, A0A0Q0XL04)
  (R)-4'-phosphopantetheine + ATP + H(+) = 3'-dephospho-CoA + diphosphate [RHEA:19801]
Step 5 of 5: dephospho-CoA kinase (EC 2.7.1.24). Genes: coaE (AAY42_02465, A0A0Q1CDT2)
  3'-dephospho-CoA + ATP = ADP + CoA + H(+) [RHEA:18245]

Pathway: coenzyme A biosynthesis (cofactor biosynthesis) in Flagellimonas eckloniae.
